Fe-Mo cofactor biosynthesis in Nitrobacter vulgaris

Class: Cofactor biosynthesis. Proteins placed by automatic annotation (unreviewed entries).

Other members. Genes: B2M20_05090 (A0A1V4I0M5)
